Pathway: Efferocytosis - Wenzhouxiangella marina
KEGG pathway wma04148
Organism: Wenzhouxiangella marina (Prokaryotes > Bacteria > other Gammaproteobacteria > Wenzhouxiangella)
The steps and any description are KEGG's general ones. This genome's genes are matched to them by orthology.
Only part of this genome's gene assignments is listed here.
Class: Cellular Processes > Transport and catabolism

[Genes]
WM2015_1302: Ubiquinol-cytochrome c reductase, iron-sulfur subunit domain protein [K00411; EC 7.1.1.8]
